Citrate cycle (TCA cycle) - Legionella waltersii
KEGG pathway lwa00020
Organism: Legionella waltersii (Prokaryotes > Bacteria > other Gammaproteobacteria > Legionella)
Derived from the reference map by orthology, which does not show that the pathway is active here.
Class: Metabolism > Carbohydrate metabolism

The citrate cycle (TCA cycle, Krebs cycle) is an important aerobic pathway for the final steps of the oxidation of carbohydrates and fatty acids. The cycle starts with acetyl-CoA, the activated form of acetate, derived from glycolysis and pyruvate oxidation for carbohydrates and from beta oxidation of fatty acids. The two-carbon acetyl group in acetyl-CoA is transferred to the four-carbon compound of oxaloacetate to form the six-carbon compound of citrate. In a series of reactions two carbons in citrate are oxidized to CO2 and the reaction pathway supplies NADH for use in the oxidative phosphorylation and other metabolic processes. The pathway also supplies important precursor metabolites including 2-oxoglutarate. At the end of the cycle the remaining four-carbon part is transformed back to oxaloacetate. According to the genome sequence data, many organisms seem to lack genes for the full cycle, but contain genes for specific segments.

## Citrate cycle (TCA cycle, Krebs cycle) (module M00009, complete in this genome)
(1) Acetyl-CoA + Oxaloacetate <=> Citrate. Citrate + CoA <=> Acetyl-CoA + H2O + Oxaloacetate (R00351, EC 2.3.3.1, 2.3.3.5). Catalysed by citrate synthase: gltA_1 (SAMEA4504053_1588); 2-methylcitrate synthase: gltA_2 (SAMEA4504053_1762).
(2) Citrate <=> Isocitrate. Citrate <=> cis-Aconitate + H2O (R01325, EC 4.2.1.3). Catalysed by aconitate hydratase: acnA (SAMEA4504053_1658). Then: Isocitrate <=> cis-Aconitate + H2O (R01900, EC 4.2.1.3). Catalysed by aconitate hydratase: acnA. Alternatively: Citrate <=> Isocitrate (R01324, EC 4.2.1.3). Catalysed by aconitate hydratase: acnA.
(3) Isocitrate => 2-Oxoglutarate. Isocitrate + NADP+ <=> Oxalosuccinate + NADPH + H+ (R01899, EC 1.1.1.42). Catalysed by isocitrate dehydrogenase: icd (SAMEA4504053_1147). Then: Oxalosuccinate <=> 2-Oxoglutarate + CO2 (R00268, EC 1.1.1.42). Catalysed by isocitrate dehydrogenase: icd. Alternatively: Isocitrate + NADP+ <=> 2-Oxoglutarate + CO2 + NADPH + H+ (R00267, EC 1.1.1.42). Catalysed by isocitrate dehydrogenase: icd.
(4) 2-Oxoglutarate + Enzyme N6-(lipoyl)lysine => [Dihydrolipoyllysine-residue succinyltransferase] S-succinyldihydrolipoyllysine. 2-Oxoglutarate + Thiamin diphosphate <=> 3-Carboxy-1-hydroxypropyl-ThPP + CO2 (R00621, EC 1.2.4.2). Catalysed by 2-oxoglutarate dehydrogenase E1 component: sucA (SAMEA4504053_0862). Then: 3-Carboxy-1-hydroxypropyl-ThPP + Enzyme N6-(lipoyl)lysine <=> [Dihydrolipoyllysine-residue succinyltransferase] S-succinyldihydrolipoyllysine + Thiamin diphosphate (R03316, EC 1.2.4.2). Catalysed by 2-oxoglutarate dehydrogenase E1 component: sucA. Alternatively: 2-Oxoglutarate + Enzyme N6-(lipoyl)lysine <=> [Dihydrolipoyllysine-residue succinyltransferase] S-succinyldihydrolipoyllysine + CO2 (R01700, EC 1.2.4.2). Catalysed by 2-oxoglutarate dehydrogenase E1 component: sucA.
(5) [Dihydrolipoyllysine-residue succinyltransferase] S-succinyldihydrolipoyllysine <=> Succinyl-CoA + Enzyme N6-(dihydrolipoyl)lysine. Succinyl-CoA + Enzyme N6-(dihydrolipoyl)lysine <=> CoA + [Dihydrolipoyllysine-residue succinyltransferase] S-succinyldihydrolipoyllysine (R02570, EC 2.3.1.61). Catalysed by 2-oxoglutarate dehydrogenase E2 component (dihydrolipoamide succinyltransferase): sucB (SAMEA4504053_0863).
(6) Enzyme N6-(dihydrolipoyl)lysine <=> Enzyme N6-(lipoyl)lysine. Enzyme N6-(dihydrolipoyl)lysine + NAD+ <=> Enzyme N6-(lipoyl)lysine + NADH + H+ (R07618, EC 1.8.1.4). Catalysed by dihydrolipoyl dehydrogenase: lpdA (SAMEA4504053_1734).
  Alternative to steps 4-5: 2-Oxoglutarate <=> Succinyl-CoA. 2 Reduced ferredoxin + Succinyl-CoA + CO2 + 2 H+ <=> 2 Oxidized ferredoxin + 2-Oxoglutarate + CoA (R01197, EC 1.2.7.11, 1.2.7.3). Catalysed by 2-oxoglutarate/2-oxoacid ferredoxin oxidoreductase subunit alpha: porA (SAMEA4504053_2225); 2-oxoglutarate/2-oxoacid ferredoxin oxidoreductase subunit beta: SAMEA4504053_2224.
(7) Succinyl-CoA <=> Succinate. ATP + Succinate + CoA <=> ADP + Orthophosphate + Succinyl-CoA (R00405, EC 6.2.1.5). Catalysed by succinyl-CoA synthetase alpha subunit: sucD (SAMEA4504053_0865); succinyl-CoA synthetase beta subunit: sucC (SAMEA4504053_0864).
(8) Succinate <=> Fumarate. Quinone + Succinate <=> Hydroquinone + Fumarate (R02164, EC 1.3.5.1). Catalysed by succinate dehydrogenase flavoprotein subunit: sdhA (SAMEA4504053_0860); succinate dehydrogenase iron-sulfur subunit: sdhB (SAMEA4504053_0861); succinate dehydrogenase cytochrome b subunit: sdhC (SAMEA4504053_0858); succinate dehydrogenase membrane anchor subunit: sdhD (SAMEA4504053_0859).
(9) Fumarate <=> (S)-Malate. (S)-Malate <=> Fumarate + H2O (R01082, EC 4.2.1.2). Catalysed by fumarate hydratase, class II: fumC (SAMEA4504053_3458).
(10) (S)-Malate <=> Oxaloacetate. (S)-Malate + NAD+ <=> Oxaloacetate + NADH + H+ (R00342, EC 1.1.1.37). Catalysed by malate dehydrogenase: mdh (SAMEA4504053_2591).

## Pyruvate oxidation, pyruvate => acetyl-CoA (module M00307, complete in this genome)
(1) Pyruvate + Thiamin diphosphate => 2-(alpha-Hydroxyethyl)thiamine diphosphate. Pyruvate + Thiamin diphosphate <=> 2-(alpha-Hydroxyethyl)thiamine diphosphate + CO2 (R00014, EC 1.2.4.1). Catalysed by pyruvate dehydrogenase E1 component: aceE (SAMEA4504053_1736).
(2) 2-(alpha-Hydroxyethyl)thiamine diphosphate + Enzyme N6-(lipoyl)lysine <=> [Dihydrolipoyllysine-residue acetyltransferase] S-acetyldihydrolipoyllysine + Thiamin diphosphate (R03270, EC 1.2.4.1). Catalysed by pyruvate dehydrogenase E1 component: aceE.
(3) [Dihydrolipoyllysine-residue acetyltransferase] S-acetyldihydrolipoyllysine <=> Acetyl-CoA + Enzyme N6-(dihydrolipoyl)lysine. Acetyl-CoA + Enzyme N6-(dihydrolipoyl)lysine <=> CoA + [Dihydrolipoyllysine-residue acetyltransferase] S-acetyldihydrolipoyllysine (R02569, EC 2.3.1.12). Catalysed by pyruvate dehydrogenase E2 component (dihydrolipoyllysine-residue acetyltransferase): aceF (SAMEA4504053_1735).
  Alternative to steps 1-3: Pyruvate => Acetyl-CoA. Pyruvate + CoA + NAD+ <=> Acetyl-CoA + CO2 + NADH + H+ (R00209, EC 1.2.1.104). Catalysed by pyruvate dehydrogenase E1 component: aceE; dihydrolipoyl dehydrogenase: lpdA; pyruvate dehydrogenase E2 component (dihydrolipoyllysine-residue acetyltransferase): aceF. Alternatively: 2 Reduced ferredoxin + Acetyl-CoA + CO2 + 2 H+ <=> 2 Oxidized ferredoxin + Pyruvate + CoA (R01196, EC 1.2.7.11). Catalysed by 2-oxoglutarate/2-oxoacid ferredoxin oxidoreductase subunit alpha: porA; 2-oxoglutarate/2-oxoacid ferredoxin oxidoreductase subunit beta: SAMEA4504053_2224.
(4) Enzyme N6-(dihydrolipoyl)lysine <=> Enzyme N6-(lipoyl)lysine. Reaction R07618 (lpdA), as in step 6 of module M00009.

## Further reactions
  Pyruvate => Oxaloacetate. ATP + Pyruvate + HCO3- <=> ADP + Orthophosphate + Oxaloacetate (R00344, EC 6.4.1.1). Catalysed by pyruvate carboxylase subunit A: accC_2 (SAMEA4504053_3168); pyruvate carboxylase subunit B: cfiA (SAMEA4504053_0768).

## Compounds on the reference map, across all species
Pyruvate; Acetyl-CoA; 2-Oxoglutarate; Oxaloacetate; Succinate; Thiamin diphosphate; Phosphoenolpyruvate; Succinyl-CoA; Fumarate; (S)-Malate; Citrate; Isocitrate; cis-Aconitate; 2-(alpha-Hydroxyethyl)thiamine diphosphate; Oxalosuccinate; 3-Carboxy-1-hydroxypropyl-ThPP; Enzyme N6-(lipoyl)lysine; Enzyme N6-(dihydrolipoyl)lysine; [Dihydrolipoyllysine-residue succinyltransferase] S-succinyldihydrolipoyllysine; [Dihydrolipoyllysine-residue acetyltransferase] S-acetyldihydrolipoyllysine

## Modules complete in this genome
  Citrate cycle, first carbon oxidation, oxaloacetate => 2-oxoglutarate (M00010)
  Citrate cycle, second carbon oxidation, 2-oxoglutarate => oxaloacetate (M00011)
  Citrate cycle (TCA cycle, Krebs cycle) (M00009)
  Pyruvate oxidation, pyruvate => acetyl-CoA (M00307)
  Methylcitrate cycle (M00982)

## Related pathways
  Glycolysis / Gluconeogenesis; Fatty acid biosynthesis; Fatty acid degradation; Oxidative phosphorylation; Arginine biosynthesis; Alanine, aspartate and glutamate metabolism; Valine, leucine and isoleucine degradation; Tyrosine metabolism; D-Amino acid metabolism; Glyoxylate and dicarboxylate metabolism
